L-ascorbate degradation in Kluyvera genomosp. 3

Class: Cofactor degradation. Proteins placed by automatic annotation (unreviewed entries).

Sub-pathway: D-xylulose 5-phosphate from L-ascorbate
Step 1 of 4. Genes: ulaG (GY169_21265, A0A6G9RU09)
  L-ascorbate 6-phosphate + H2O = 3-dehydro-L-gulonate 6-phosphate [RHEA:28803]
